Organism: Neoundibacterium parvum. Proteins placed by automatic annotation (unreviewed entries).

Sub-pathway: pyridoxine 5'-phosphate from D-erythrose 4-phosphate
Step 3 of 5: phosphoserine transaminase (EC 2.6.1.52). Genes: serC (EJN92_13950, A0A3S9HLN1)
  4-(phosphooxy)-L-threonine + 2-oxoglutarate = (R)-3-hydroxy-2-oxo-4-phosphooxybutanoate + L-glutamate [RHEA:16573]
  O-phospho-L-serine + 2-oxoglutarate = 3-phosphooxypyruvate + L-glutamate [RHEA:14329]
Step 4 of 5: 4-hydroxythreonine-4-phosphate dehydrogenase (EC 1.1.1.262). Genes: pdxA (EJN92_13690, A0A3Q9BRP5)
  4-(phosphooxy)-L-threonine + NAD(+) = 3-amino-2-oxopropyl phosphate + CO2 + NADH [RHEA:32275]
Step 5 of 5: pyridoxine 5'-phosphate synthase (EC 2.6.99.2). Genes: pdxJ (EJN92_01120, A0A3S9HF80)
  3-amino-2-oxopropyl phosphate + 1-deoxy-D-xylulose 5-phosphate = pyridoxine 5'-phosphate + phosphate + 2 H2O + H(+) [RHEA:15265]

Pathway: pyridoxine 5'-phosphate biosynthesis (cofactor biosynthesis) in Neoundibacterium parvum.
